Lipid IV(A) biosynthesis in Arcicella rosea

Class: Glycolipid biosynthesis. Proteins placed by automatic annotation (unreviewed entries).

Sub-pathway: lipid IV(A) from (3R)-3-hydroxytetradecanoyl-[acyl-carrier-protein] and UDP-N-acetyl-alpha-D-glucosamine
Step 2 of 6: UDP-3-O-acyl-N-acetylglucosamine deacetylase (EC 3.5.1.108); 3-hydroxyacyl-[acyl-carrier-protein] dehydratase (EC 4.2.1.59). Genes: lpxC (HNP25_000794, A0A841EIV1)
  a UDP-3-O-[(3R)-3-hydroxyacyl]-N-acetyl-alpha-D-glucosamine + H2O = a UDP-3-O-[(3R)-3-hydroxyacyl]-alpha-D-glucosamine + acetate [RHEA:67816]
  a (3R)-hydroxyacyl-[ACP] = a (2E)-enoyl-[ACP] + H2O [RHEA:13097]
Step 6 of 6: tetraacyldisaccharide 4'-kinase (EC 2.7.1.130). Genes: lpxK (HNP25_002474, A0A841EKT9)
  a lipid A disaccharide + ATP = a lipid IVA + ADP + H(+) [RHEA:67840]
